Organism: Tripterygium wilfordii
Source: MapMan bin assignment (PLAZA 5.0)

Subgroup 1 (3):
TWI34G0170, TWI53G1552, TWI73G0402

Activating E1 heterodimer (3):
TWI09G1150, TWI73G0956, TWI36G1050

E2 (4):
TWI53G1001, TWI79G0912, TWI75G1567, TWI09G1187

Ligase E3 activities (5):
TWI32G1305, TWI38G0870, TWI59G1173, TWI59G1464, TWI63G1773

MapMan bin: Protein homeostasis > ubiquitin-proteasome system > ubiquitin-fold protein conjugation > RUB/NEDD8 conjugation (neddylation)
Identifier: 19.2.2.3
Parent bin: Protein homeostasis > ubiquitin-proteasome system > ubiquitin-fold protein conjugation
Child terms with annotated genes: Protein homeostasis > ubiquitin-proteasome system > ubiquitin-fold protein conjugation > RUB/NEDD8 conjugation (neddylation) > ubiquitin-fold protein (RUB) (3); Protein homeostasis > ubiquitin-proteasome system > ubiquitin-fold protein conjugation > RUB/NEDD8 conjugation (neddylation) > RUB activating E1 heterodimer (3); Protein homeostasis > ubiquitin-proteasome system > ubiquitin-fold protein conjugation > RUB/NEDD8 conjugation (neddylation) > RUB conjugation E2 protein (RCE1) (4); Protein homeostasis > ubiquitin-proteasome system > ubiquitin-fold protein conjugation > RUB/NEDD8 conjugation (neddylation) > RUB ligase E3 activities (5)
